Organism: Aegilops tauschii
Source: MapMan bin assignment (PLAZA 5.0)

Genes assigned to this bin (2):
- AET5Gv20333000
- AET7Gv20110800

MapMan bin: Protein homeostasis > protein quality control > mitochondrial Hsp70 chaperone system > co-chaperone (Hsp40)
Identifier: 19.1.3.2
Parent bin: Protein homeostasis > protein quality control > mitochondrial Hsp70 chaperone system
